Polyketide sugar unit biosynthesis - Natrinema thermotolerans
KEGG pathway hjt00523
Organism: Natrinema thermotolerans (Prokaryotes > Archaea > Methanobacteriota > Natrinema)
The steps and any description are KEGG's general ones. This genome's genes are matched to them by orthology.
Class: Metabolism > Metabolism of terpenoids and polyketides

## dTDP-L-Rha biosynthesis, Glc-1P => dTDP-L-Rha (module M00793, complete in this genome)
1. D-Glucose 1-phosphate => dTDP-glucose. dTTP + D-Glucose 1-phosphate <=> Diphosphate + dTDP-glucose (R02328, EC 2.7.7.24). Catalysed by glucose-1-phosphate thymidylyltransferase: DVR14_06470, DVR14_14275, DVR14_18195, DVR14_22325; UDP-N-acetylglucosamine diphosphorylase / glucose-1-phosphate thymidylyltransferase / UDP-N-acetylgalactosamine diphosphorylase / glucosamine-1-phosphate N-acetyltransferase / galactosamine-1-phosphate N-acetyltransferase: DVR14_04525.
2. dTDP-glucose => dTDP-4-oxo-6-deoxy-D-glucose. dTDP-glucose <=> dTDP-4-oxo-6-deoxy-D-glucose + H2O (R06513, EC 4.2.1.46). Catalysed by dTDP-glucose 4,6-dehydratase: rfbB (DVR14_18210), rfbB (DVR14_22340).
3. dTDP-4-oxo-6-deoxy-D-glucose <=> dTDP-4-dehydro-beta-L-rhamnose (R06514, EC 5.1.3.13). Catalysed by dTDP-4-dehydrorhamnose 3,5-epimerase: DVR14_18190, DVR14_22320.
4. dTDP-4-dehydro-beta-L-rhamnose => dTDP-L-rhamnose. dTDP-L-rhamnose + NADP+ <=> dTDP-4-dehydro-beta-L-rhamnose + NADPH + H+ (R02777, EC 1.1.1.133). Catalysed by dTDP-4-dehydrorhamnose reductase: rfbD (DVR14_18205), rfbD (DVR14_22335).

## Compounds on the reference map, across all species
D-Glucose 1-phosphate; dTDP-4-dehydro-beta-L-rhamnose; dTDP-glucose; dTDP-6-deoxy-beta-L-talose; dTDP-L-rhamnose; dTDP-4-amino-4,6-dideoxy-D-glucose; dTDP-D-glucuronate; dTDP-3,4-dioxo-2,6-dideoxy-D-glucose; dTDP-D-fucose; dTDP-4-dimethylamino-4,6-dideoxy-5-C-methyl-D-allose; dTDP-4-oxo-5-C-methyl-L-rhamnose; dTDP-4-amino-4,6-dideoxy-5-C-methyl-D-allose; dTDP-4-oxo-6-deoxy-D-glucose; dTDP-3-oxo-6-deoxy-D-glucose; dTDP-3-oxo-4,6-dideoxy-D-glucose; dTDP-3-amino-3,4,6-trideoxy-D-glucose; dTDP-D-desosamine; dTDP-6-deoxy-D-allose; dTDP-3-methyl-4-oxo-2,6-dideoxy-L-allose; dTDP-L-mycarose; Maltol; dTDP-L-megosamine; dTDP-L-olivose; dTDP-L-oleandrose; dTDP-4-oxo-2,6-dideoxy-D-glucose; dTDP-3-amino-3,6-dideoxy-D-glucose; dTDP-4-oxo-6-deoxy-D-allose; dTDP-4-oxo-2,6-dideoxy-L-mannose; dTDP-4-oxo-2,6-dideoxy-D-allose; dTDP-D-mycaminose; dTDP-3-amino-2,3,6-trideoxy-4-keto-D-glucose; dTDP-5-dimethyl-L-lyxose; dTDP-3-oxo-2,6-dideoxy-D-glucose; dTDP-2,6-dideoxy-D-kanosamine; dTDP-D-angolosamine; dTDP-4-oxo-2,3,6-trideoxy-D-glucose; dTDP-4-amino-2,3,4,6-tetradeoxy-D-glucose; dTDP-D-forosamine; dTDP-3-methyl-4-oxo-2,6-dideoxy-D-glucose; dTDP-3-amino-3,6-dideoxy-alpha-D-galactopyranose; dTDP-3-dimethylamino-3,6-dideoxy-alpha-D-galactopyranose; dTDP-3-dehydro-6-deoxy-alpha-D-galactopyranose; dTDP-3-acetamido-3,6-dideoxy-alpha-D-galactopyranose; dTDP-alpha-D-fucofuranose; dTDP-3-O-methyl-4-oxo-2,6-dideoxy-L-mannose; dTDP-3-N,N-dimethylamino-2,3,6-trideoxy-4-keto-D-glucose; dTDP-3-N,N-dimethylamino-4-oxo-2,3,6-trideoxy-L-allose; dTDP-4-hydroxyamino-4,6-dideoxy-alpha-D-glucose; dTDP-4-deoxy-4-thio-alpha-D-digitoxose; dTDP-3-O-methyl-beta-L-rhamnose; dTDP-4-oxo-alpha-D-xylose; dTDP-4-oxo-2-deoxy-alpha-D-pentos-2-ene; dTDP-4-oxo-2-deoxy-beta-L-xylose; dTDP-4-amino-2,4-dideoxy-beta-L-xylose; dTDP-4-methylamino-2,4-dideoxy-beta-L-xylose; dTDP-4-ethylamino-3-O-methyl-2,4-dideoxy-L-threo-pentopyranose; dTDP-3-methyl-4-oxo-alpha-D-ribopyranose; dTDP-madurosamine

## Modules complete in this genome
- dTDP-L-Rha biosynthesis, Glc-1P => dTDP-L-Rha (M00793)

## Related pathways
- Novobiocin biosynthesis; Amino sugar and nucleotide sugar metabolism; Streptomycin biosynthesis; Biosynthesis of enediyne antibiotics
